# Pavir.1KG418500 targets (part 1 of 14)

Organism: Panicum virgatum
Source: PlantRegMap

Genes with the motif in their promoter (22397):
Pavir.3KG332900, Pavir.1KG081600, Pavir.2NG392400, Pavir.5KG141700, Pavir.2KG463500, Pavir.2KG118800, Pavir.3KG028800, Pavir.5KG143300, Pavir.3NG280700, Pavir.5NG608000, Pavir.3KG380300, Pavir.5NG368800, Pavir.1KG039900, Pavir.6NG138100, Pavir.9KG646000, Pavir.5KG268900, Pavir.1NG215100, Pavir.9KG402000, Pavir.5KG228100, Pavir.5KG757200, Pavir.7NG291400, Pavir.9KG436800, Pavir.9NG176800, Pavir.1NG253000, Pavir.5NG617400,
Pavir.6KG362500, Pavir.9NG687600, Pavir.3KG330400, Pavir.3KG541400, Pavir.7NG210800, Pavir.5KG528300, Pavir.1NG561400, Pavir.2NG369000, Pavir.5KG483300, Pavir.2KG226400, Pavir.J424900, Pavir.2KG229800, Pavir.5KG010800, Pavir.6KG037300, Pavir.9NG840400, Pavir.2NG237100, Pavir.1NG000300, Pavir.9NG469300, Pavir.9KG108800, Pavir.7NG039200, Pavir.2NG386600, Pavir.2NG278800, Pavir.4KG099000, Pavir.3KG329100, Pavir.4NG207600,
Pavir.9KG142500, Pavir.6NG276600, Pavir.5KG593500, Pavir.8NG202700, Pavir.5NG114700, Pavir.5NG602800, Pavir.6NG226100, Pavir.2NG490400, Pavir.9KG225900, Pavir.4NG031600, Pavir.1KG319400, Pavir.6KG125000, Pavir.4KG010300, Pavir.3NG108200, Pavir.2KG065300, Pavir.6KG382300, Pavir.2KG114000, Pavir.1KG225000, Pavir.9NG398200, Pavir.1KG514600, Pavir.1KG372300, Pavir.9KG214800, Pavir.1NG252000, Pavir.9NG327500, Pavir.8NG233800,
Pavir.5KG494400, Pavir.J242600, Pavir.J298100, Pavir.7KG380000, Pavir.9NG445800, Pavir.5NG451200, Pavir.1KG251600, Pavir.8NG060400, Pavir.6NG297500, Pavir.9NG027500, Pavir.2NG050600, Pavir.6NG278700, Pavir.2NG254900, Pavir.4KG011900, Pavir.9KG348800, Pavir.2KG423800, Pavir.3KG505900, Pavir.1KG299800, Pavir.7NG375600, Pavir.7NG119600, Pavir.9NG517700, Pavir.3KG083200, Pavir.9NG698800, Pavir.1KG538900, Pavir.9NG175400,
Pavir.7NG382200, Pavir.9KG128700, Pavir.2NG319900, Pavir.1KG308500, Pavir.2KG260100, Pavir.6NG322800, Pavir.9NG560200, Pavir.3KG113600, Pavir.J154400, Pavir.3KG040600, Pavir.J452600, Pavir.3KG570800, Pavir.2NG189100, Pavir.5NG036300, Pavir.9NG689700, Pavir.2KG392400, Pavir.2NG422600, Pavir.7NG167100, Pavir.2KG250800, Pavir.7NG231700, Pavir.J535600, Pavir.7NG158000, Pavir.1KG499600, Pavir.6KG323300, Pavir.2NG522800,
Pavir.5KG335100, Pavir.5KG679600, Pavir.2KG338100, Pavir.6KG134700, Pavir.5NG642400, Pavir.5NG215000, Pavir.9NG518600, Pavir.3KG530900, Pavir.4KG386300, Pavir.5KG335900, Pavir.2NG065800, Pavir.9NG832800, Pavir.7KG133800, Pavir.9KG376900, Pavir.9NG294400, Pavir.8KG074500, Pavir.6NG213100, Pavir.J187700, Pavir.9KG534200, Pavir.5NG506000, Pavir.7KG157400, Pavir.5NG301900, Pavir.4NG141900, Pavir.J158000, Pavir.6KG374500,
Pavir.8NG272200, Pavir.9NG785800, Pavir.5KG023300, Pavir.9KG302100, Pavir.1NG106000, Pavir.3NG187000, Pavir.9NG030200, Pavir.9NG775600, Pavir.2NG118600, Pavir.1KG005100, Pavir.2KG097000, Pavir.9NG293300, Pavir.2NG559000, Pavir.9NG669700, Pavir.1NG162600, Pavir.9KG318500, Pavir.4NG181600, Pavir.5KG331000, Pavir.3KG382800, Pavir.5KG045500, Pavir.9NG778400, Pavir.4NG255400, Pavir.2KG356700, Pavir.5KG201000, Pavir.4NG037800,
Pavir.9NG432000, Pavir.4KG314500, Pavir.2KG356400, Pavir.5KG637700, Pavir.9NG516800, Pavir.3KG361200, Pavir.2NG503000, Pavir.1KG523900, Pavir.J463700, Pavir.2KG383400, Pavir.6KG101000, Pavir.6NG274400, Pavir.4KG200200, Pavir.4KG308100, Pavir.2KG217100, Pavir.9KG159000, Pavir.5KG130600, Pavir.3NG201200, Pavir.9KG346000, Pavir.5KG296300, Pavir.5KG083600, Pavir.2NG422000, Pavir.5NG390300, Pavir.1NG181600, Pavir.5NG145700,
Pavir.7KG020500, Pavir.1KG033100, Pavir.7NG127700, Pavir.8KG321600, Pavir.8NG173100, Pavir.1NG520200, Pavir.7KG174600, Pavir.5KG223200, Pavir.J017900, Pavir.8NG051200, Pavir.1KG154500, Pavir.2NG474100, Pavir.4NG044700, Pavir.5NG627900, Pavir.4NG147800, Pavir.2KG293400, Pavir.4KG079500, Pavir.5KG593000, Pavir.2NG060000, Pavir.J136100, Pavir.1KG472200, Pavir.2KG079300, Pavir.1NG551000, Pavir.3KG123300, Pavir.3KG199100,
Pavir.3KG476400, Pavir.9KG193200, Pavir.7KG322100, Pavir.3KG238200, Pavir.7NG237700, Pavir.8NG228300, Pavir.6NG344900, Pavir.9KG549000, Pavir.3KG529600, Pavir.6KG159300, Pavir.5KG780700, Pavir.5KG377100, Pavir.1NG097700, Pavir.7KG245700, Pavir.2KG180100, Pavir.5KG725400, Pavir.2NG290800, Pavir.5NG141600, Pavir.3NG182200, Pavir.4KG052400, Pavir.7KG157100, Pavir.8NG275300, Pavir.9NG139600, Pavir.2NG144600, Pavir.9KG593900,
Pavir.3KG304200, Pavir.5KG233500, Pavir.1KG558600, Pavir.5NG370300, Pavir.2NG556200, Pavir.4NG345000, Pavir.7NG321100, Pavir.1NG560300, Pavir.9KG369800, Pavir.2KG222400, Pavir.4NG140700, Pavir.9KG643900, Pavir.3KG211200, Pavir.9KG552700, Pavir.2KG550700, Pavir.5NG622100, Pavir.4KG263300, Pavir.3NG293400, Pavir.9KG597100, Pavir.5KG196900, Pavir.2NG352400, Pavir.9NG061200, Pavir.9KG593800, Pavir.1NG362400, Pavir.7KG258000,
Pavir.6KG055800, Pavir.4NG290000, Pavir.8NG309100, Pavir.9NG070900, Pavir.3KG148200, Pavir.5KG499500, Pavir.4KG388400, Pavir.J370400, Pavir.6KG321100, Pavir.7NG035700, Pavir.5NG589000, Pavir.4KG315000, Pavir.J438500, Pavir.2KG469800, Pavir.5KG477700, Pavir.J054500, Pavir.4KG117600, Pavir.2KG145100, Pavir.4KG087600, Pavir.2NG122400, Pavir.8KG220400, Pavir.8KG397400, Pavir.9KG652600, Pavir.3NG114400, Pavir.8KG318400,
Pavir.2NG650600, Pavir.7NG014300, Pavir.3NG222900, Pavir.J780900, Pavir.1NG365200, Pavir.5NG385900, Pavir.4KG253300, Pavir.J346400, Pavir.2KG492400, Pavir.1KG372000, Pavir.1NG085800, Pavir.9NG637300, Pavir.7NG301500, Pavir.1KG363400, Pavir.6KG233700, Pavir.9NG631000, Pavir.2KG286400, Pavir.3KG325100, Pavir.9NG278600, Pavir.3KG393700, Pavir.7NG099500, Pavir.2NG502800, Pavir.8KG092400, Pavir.1KG521800, Pavir.J341900,
Pavir.2NG161000, Pavir.2NG065600, Pavir.6KG027800, Pavir.7NG324900, Pavir.1NG459100, Pavir.1NG189100, Pavir.9NG486500, Pavir.1NG277100, Pavir.1NG002500, Pavir.9NG764200, Pavir.9NG656600, Pavir.5NG008200, Pavir.8KG126800, Pavir.5KG628100, Pavir.2KG347100, Pavir.1NG300100, Pavir.7KG165400, Pavir.5NG156000, Pavir.5NG096800, Pavir.5NG558600, Pavir.J332200, Pavir.3KG440200, Pavir.J362300, Pavir.8KG071300, Pavir.5KG093600,
Pavir.3KG278800, Pavir.1NG438100, Pavir.2NG121900, Pavir.3KG116800, Pavir.5NG571600, Pavir.9KG059600, Pavir.2KG335000, Pavir.6KG247000, Pavir.2NG112400, Pavir.J593800, Pavir.2NG509800, Pavir.3NG035300, Pavir.8KG322600, Pavir.J604100, Pavir.7NG355300, Pavir.7KG059000, Pavir.1KG475800, Pavir.5NG191300, Pavir.3NG241300, Pavir.3KG028300, Pavir.7KG284400, Pavir.J645100, Pavir.9NG072100, Pavir.J669200, Pavir.J426600,
Pavir.1KG472100, Pavir.1NG310300, Pavir.3KG021100, Pavir.4KG348800, Pavir.J697600, Pavir.7KG242400, Pavir.2KG226200, Pavir.8NG209800, Pavir.3KG145400, Pavir.5KG238800, Pavir.9NG349600, Pavir.8NG326200, Pavir.5NG256300, Pavir.9NG162600, Pavir.1KG022400, Pavir.7NG248300, Pavir.2KG304900, Pavir.5NG019400, Pavir.7KG162700, Pavir.5KG502500, Pavir.5NG502100, Pavir.5NG180500, Pavir.5NG288800, Pavir.2NG466800, Pavir.3KG017200,
Pavir.3KG487300, Pavir.J435900, Pavir.J729700, Pavir.9KG200100, Pavir.8KG198100, Pavir.4NG240300, Pavir.6NG273100, Pavir.8KG121900, Pavir.9KG246900, Pavir.6KG068100, Pavir.7NG191800, Pavir.2NG445900, Pavir.5KG746200, Pavir.5KG334100, Pavir.9NG755700, Pavir.4KG357700, Pavir.8NG281800, Pavir.3KG531600, Pavir.6KG231200, Pavir.8NG260600, Pavir.9NG794000, Pavir.9NG835900, Pavir.7KG329500, Pavir.3KG406800, Pavir.1NG542600,
Pavir.5KG668700, Pavir.6NG177800, Pavir.9KG533800, Pavir.7KG127400, Pavir.5NG437400, Pavir.2NG646100, Pavir.1NG095700, Pavir.7NG185000, Pavir.5KG588100, Pavir.1NG108500, Pavir.4KG070300, Pavir.1KG347400, Pavir.9KG635700, Pavir.J646200, Pavir.9NG296300, Pavir.3KG213800, Pavir.9NG167800, Pavir.5KG003700, Pavir.9NG562900, Pavir.J393000, Pavir.2NG131100, Pavir.6NG203300, Pavir.4NG069600, Pavir.7NG217800, Pavir.4KG202700,
Pavir.J572500, Pavir.7NG096000, Pavir.3NG110300, Pavir.2NG539400, Pavir.8KG156800, Pavir.5NG103400, Pavir.5KG650800, Pavir.6NG192000, Pavir.1KG405500, Pavir.2KG026000, Pavir.2KG195400, Pavir.5NG275200, Pavir.6KG002500, Pavir.3NG077200, Pavir.2NG528500, Pavir.9NG839600, Pavir.3KG384300, Pavir.8KG056200, Pavir.6NG267200, Pavir.7KG398600, Pavir.1NG199400, Pavir.8NG019200, Pavir.6NG339800, Pavir.2KG337800, Pavir.9NG387600,
Pavir.2NG544600, Pavir.7KG421700, Pavir.J563500, Pavir.9NG296900, Pavir.9NG675300, Pavir.4NG163500, Pavir.8KG327600, Pavir.1NG425300, Pavir.8NG205800, Pavir.4KG162500, Pavir.1KG033700, Pavir.1NG283600, Pavir.3KG296000, Pavir.4KG337800, Pavir.1NG046500, Pavir.2KG382700, Pavir.2KG138900, Pavir.8NG334800, Pavir.5KG616800, Pavir.6KG173200, Pavir.5NG502600, Pavir.6NG138200, Pavir.J717700, Pavir.4NG092900, Pavir.6KG402700,
Pavir.4NG297300, Pavir.1NG179700, Pavir.1NG516600, Pavir.6KG153000, Pavir.J310100, Pavir.1KG089100, Pavir.6KG020600, Pavir.8KG049000, Pavir.4KG385000, Pavir.4NG249500, Pavir.9NG626200, Pavir.9KG267900, Pavir.7NG310200, Pavir.7NG363000, Pavir.J189700, Pavir.5KG123400, Pavir.J339800, Pavir.1KG159800, Pavir.9KG081900, Pavir.J154000, Pavir.5NG539600, Pavir.3KG405900, Pavir.5KG218300, Pavir.9KG202700, Pavir.3KG573700,
Pavir.3KG014400, Pavir.2KG077200, Pavir.6KG278200, Pavir.2NG407200, Pavir.5KG371700, Pavir.7KG343000, Pavir.7NG417200, Pavir.8KG045100, Pavir.8KG262700, Pavir.7NG010400, Pavir.5NG418300, Pavir.7NG321000, Pavir.6NG042600, Pavir.9NG012400, Pavir.J206800, Pavir.1NG396900, Pavir.5NG633400, Pavir.J707900, Pavir.3KG132800, Pavir.1KG262300, Pavir.J019000, Pavir.4NG247100, Pavir.3NG160900, Pavir.1KG441000, Pavir.9NG258900,
Pavir.9NG784500, Pavir.9KG373500, Pavir.6KG064800, Pavir.1NG510700, Pavir.2KG013100, Pavir.5KG052800, Pavir.9KG021700, Pavir.8NG295900, Pavir.2NG448500, Pavir.6KG097000, Pavir.8KG204600, Pavir.3KG055600, Pavir.4KG301800, Pavir.2NG483500, Pavir.4KG153400, Pavir.6NG301300, Pavir.3NG142700, Pavir.5NG295700, Pavir.5KG084800, Pavir.9KG136400, Pavir.3NG293600, Pavir.3NG264000, Pavir.J456600, Pavir.3NG289400, Pavir.3NG140400,
Pavir.2NG567000, Pavir.5KG320100, Pavir.7KG194100, Pavir.5KG748700, Pavir.1KG071700, Pavir.8KG332700, Pavir.4KG349800, Pavir.9NG515700, Pavir.5KG723400, Pavir.5KG023800, Pavir.5NG529500, Pavir.3NG193400, Pavir.J517100, Pavir.J269400, Pavir.5KG151900, Pavir.4KG174300, Pavir.1KG110100, Pavir.7NG430600, Pavir.8NG182300, Pavir.J245500, Pavir.9KG015900, Pavir.5KG223400, Pavir.8KG155800, Pavir.7KG141000, Pavir.9KG478900,
Pavir.J425900, Pavir.5KG458300, Pavir.8NG041500, Pavir.4KG403000, Pavir.6KG029000, Pavir.5NG202800, Pavir.1KG220800, Pavir.J297500, Pavir.3KG281000, Pavir.9NG251300, Pavir.2KG491300, Pavir.9NG082000, Pavir.9NG326900, Pavir.1KG547800, Pavir.8KG009400, Pavir.9KG496100, Pavir.5KG107800, Pavir.1NG454000, Pavir.7NG086400, Pavir.8KG399500, Pavir.5NG048700, Pavir.1KG514000, Pavir.3NG054500, Pavir.8KG320900, Pavir.2NG553700,
Pavir.3KG500600, Pavir.J403300, Pavir.J291400, Pavir.8NG178900, Pavir.7KG003000, Pavir.4KG355200, Pavir.2KG319200, Pavir.1NG045900, Pavir.4KG409200, Pavir.5KG290600, Pavir.1NG054700, Pavir.J165800, Pavir.7KG176600, Pavir.3NG100500, Pavir.1NG330100, Pavir.1NG016800, Pavir.1KG243800, Pavir.1KG221300, Pavir.3KG388400, Pavir.1NG544200, Pavir.3KG093300, Pavir.9NG395000, Pavir.4KG311000, Pavir.5NG548800, Pavir.8NG139700,
Pavir.6KG368900, Pavir.9KG275200, Pavir.4NG079000, Pavir.1NG474000, Pavir.2NG023800, Pavir.2KG559100, Pavir.9KG288000, Pavir.7NG328100, Pavir.9NG740000, Pavir.1NG408300, Pavir.7NG347500, Pavir.3KG574400, Pavir.7KG177500, Pavir.3KG121600, Pavir.3NG218100, Pavir.1NG173000, Pavir.3KG280800, Pavir.J353700, Pavir.1KG156300, Pavir.1NG260900, Pavir.9NG122100, Pavir.9NG290000, Pavir.9NG441700, Pavir.7NG082700, Pavir.4KG136200,
Pavir.3NG117600, Pavir.4NG004800, Pavir.6KG183500, Pavir.5KG547600, Pavir.2NG160900, Pavir.8NG339600, Pavir.6NG007000, Pavir.5KG390900, Pavir.6KG084500, Pavir.8NG262100, Pavir.9KG410600, Pavir.9NG828000, Pavir.5NG504800, Pavir.3NG221000, Pavir.2KG281900, Pavir.5KG557700, Pavir.5KG403500, Pavir.8KG236300, Pavir.5KG689200, Pavir.5KG241700, Pavir.5KG460000, Pavir.4KG201200, Pavir.5NG590900, Pavir.5NG592100, Pavir.2NG220000,
Pavir.9KG281100, Pavir.2NG447600, Pavir.4KG034300, Pavir.3KG101200, Pavir.J188400, Pavir.1NG013800, Pavir.2KG168600, Pavir.7NG053600, Pavir.5NG644300, Pavir.6NG153700, Pavir.5KG469800, Pavir.9KG317200, Pavir.9NG727700, Pavir.9KG059900, Pavir.2NG163500, Pavir.9NG593700, Pavir.7KG375700, Pavir.9NG557400, Pavir.5NG135100, Pavir.6KG394000, Pavir.1NG346400, Pavir.1KG126700, Pavir.6NG105500, Pavir.3NG290700, Pavir.3KG452100,
Pavir.1KG187400, Pavir.1KG260000, Pavir.9KG580300, Pavir.1NG009600, Pavir.2NG373200, Pavir.2NG184900, Pavir.2KG279300, Pavir.5NG022700, Pavir.2NG547800, Pavir.2KG096900, Pavir.9KG058700, Pavir.6KG028500, Pavir.9NG736900, Pavir.5KG032900, Pavir.J070600, Pavir.4KG113400, Pavir.J349300, Pavir.8KG080500, Pavir.7KG406000, Pavir.2KG312000, Pavir.9NG036400, Pavir.4KG072100, Pavir.2NG182800, Pavir.3NG054400, Pavir.1NG082600,
Pavir.7NG362500, Pavir.8NG240300, Pavir.9KG038600, Pavir.8NG018800, Pavir.1NG419000, Pavir.2NG394300, Pavir.5NG412100, Pavir.3NG253500, Pavir.5KG422000, Pavir.8KG135500, Pavir.3NG241100, Pavir.J652100, Pavir.9KG566500, Pavir.8KG386200, Pavir.2NG511200, Pavir.9NG648100, Pavir.1NG055400, Pavir.2NG114000, Pavir.1NG183500, Pavir.3NG217100, Pavir.2KG230300, Pavir.3NG158500, Pavir.4KG068200, Pavir.J081400, Pavir.4NG165500,
Pavir.5KG698400, Pavir.2NG523700, Pavir.6KG360400, Pavir.4KG054100, Pavir.5KG216700, Pavir.7KG434200, Pavir.7KG417100, Pavir.7KG126800, Pavir.2KG289100, Pavir.J133000, Pavir.8NG092400, Pavir.9KG219000, Pavir.2KG109500, Pavir.J349800, Pavir.8NG313900, Pavir.6NG365000, Pavir.7NG239300, Pavir.5KG491900, Pavir.5KG693400, Pavir.9KG080300, Pavir.9NG246200, Pavir.2NG113600, Pavir.9NG308200, Pavir.6KG341700, Pavir.J055700,
Pavir.2NG483800, Pavir.7NG146800, Pavir.9NG778200, Pavir.9NG660600, Pavir.9NG700600, Pavir.2NG387400, Pavir.2NG463000, Pavir.2NG248000, Pavir.9NG015200, Pavir.2KG437000, Pavir.6NG200400, Pavir.1KG003700, Pavir.7NG440200, Pavir.7NG227600, Pavir.9NG230700, Pavir.J059200, Pavir.9NG085500, Pavir.7KG131600, Pavir.8KG348600, Pavir.3KG008300, Pavir.3KG151200, Pavir.J355300, Pavir.3NG051100, Pavir.8NG339300, Pavir.1NG094300,
Pavir.1NG382100, Pavir.J285900, Pavir.6KG197700, Pavir.5KG760200, Pavir.4NG030500, Pavir.2KG408500, Pavir.5NG256200, Pavir.1NG557800, Pavir.1NG251100, Pavir.8NG064400, Pavir.9NG108000, Pavir.7NG214700, Pavir.5KG071300, Pavir.4NG155900, Pavir.4KG232800, Pavir.9NG101700, Pavir.7NG176600, Pavir.1NG245400, Pavir.6NG333800, Pavir.9KG323500, Pavir.7NG031600, Pavir.1KG301300, Pavir.5NG227500, Pavir.3NG191100, Pavir.5NG153600,
Pavir.9NG005200, Pavir.4KG046300, Pavir.5NG105200, Pavir.4NG186200, Pavir.9NG195400, Pavir.9NG393400, Pavir.8NG058600, Pavir.1KG031000, Pavir.J707500, Pavir.4KG404700, Pavir.8KG373500, Pavir.9KG263800, Pavir.4KG013600, Pavir.5KG620100, Pavir.4NG272000, Pavir.3KG347900, Pavir.J073700, Pavir.5KG345100, Pavir.4KG003000, Pavir.6NG015500, Pavir.3NG273900, Pavir.3KG483000, Pavir.1KG418700, Pavir.5KG323200, Pavir.6KG279600,
Pavir.1KG321400, Pavir.3NG098500, Pavir.2KG234500, Pavir.J214000, Pavir.7KG205800, Pavir.5KG389600, Pavir.2NG498100, Pavir.1KG127800, Pavir.9NG099600, Pavir.2KG448200, Pavir.4NG149300, Pavir.J587200, Pavir.9KG517400, Pavir.4KG375500, Pavir.3KG134000, Pavir.J566500, Pavir.3KG467000, Pavir.7KG285100, Pavir.5KG080200, Pavir.6KG039600, Pavir.2NG333800, Pavir.2NG367500, Pavir.4NG241100, Pavir.9NG196300, Pavir.1NG390800,
Pavir.4NG216800, Pavir.1NG408800, Pavir.8KG055000, Pavir.7KG407700, Pavir.2NG464600, Pavir.8NG149400, Pavir.4KG366700, Pavir.J562000, Pavir.2NG537700, Pavir.9KG187600, Pavir.6NG265500, Pavir.1KG055600, Pavir.9NG696900, Pavir.5KG371400, Pavir.3KG333500, Pavir.8NG285400, Pavir.3KG499500, Pavir.1KG526700, Pavir.1KG129700, Pavir.1KG159000, Pavir.6NG048900, Pavir.3KG091100, Pavir.6KG346700, Pavir.6KG071000, Pavir.8NG349400,
Pavir.2NG431800, Pavir.4KG067200, Pavir.9NG092000, Pavir.1NG417400, Pavir.5NG605000, Pavir.4NG099200, Pavir.5NG413100, Pavir.5KG387200, Pavir.6KG342500, Pavir.4KG375700, Pavir.6KG153600, Pavir.2KG255400, Pavir.2NG440600, Pavir.1KG070700, Pavir.9NG002200, Pavir.2NG365900, Pavir.9KG135200, Pavir.5KG508400, Pavir.9NG720900, Pavir.8KG399700, Pavir.7NG170500, Pavir.8KG178300, Pavir.1KG181200, Pavir.7NG154600, Pavir.9KG576200,
Pavir.2KG038600, Pavir.7KG205500, Pavir.6KG343700, Pavir.5KG118700, Pavir.5KG407900, Pavir.2KG380800, Pavir.6KG219600, Pavir.7NG178000, Pavir.2NG652100, Pavir.5KG453700, Pavir.5NG534300, Pavir.3KG101100, Pavir.5KG600600, Pavir.J462700, Pavir.9NG147400, Pavir.J274500, Pavir.4KG168300, Pavir.5KG554700, Pavir.2KG547500, Pavir.8NG243800, Pavir.6KG185000, Pavir.2NG346000, Pavir.2NG191900, Pavir.7KG316000, Pavir.J193300,
Pavir.9KG533100, Pavir.5KG745200, Pavir.2NG381300, Pavir.6NG233200, Pavir.2NG011500, Pavir.2NG502000, Pavir.8KG076600, Pavir.9NG126000, Pavir.6NG034000, Pavir.1NG112000, Pavir.7KG212700, Pavir.J746000, Pavir.9KG303200, Pavir.3KG549600, Pavir.8NG072200, Pavir.4NG005100, Pavir.6NG354600, Pavir.7KG365000, Pavir.3KG281100, Pavir.1NG232800, Pavir.5NG182900, Pavir.8NG120900, Pavir.2NG330500, Pavir.6NG020900, Pavir.4KG328500,
Pavir.J684100, Pavir.7KG299000, Pavir.2NG640600, Pavir.J387900, Pavir.9NG559000, Pavir.2KG128900, Pavir.6KG210000, Pavir.2NG370900, Pavir.5KG281800, Pavir.7NG272500, Pavir.2KG193000, Pavir.3NG234700, Pavir.5KG045300, Pavir.7NG019800, Pavir.9KG503500, Pavir.5KG248200, Pavir.8NG226400, Pavir.9KG064600, Pavir.2NG354700, Pavir.5KG481800, Pavir.1NG554400, Pavir.8KG357900, Pavir.2KG505700, Pavir.9KG345000, Pavir.1KG037300,
Pavir.6NG371400, Pavir.9NG624000, Pavir.2NG257600, Pavir.4NG039200, Pavir.J138600, Pavir.5KG588600, Pavir.4NG164700, Pavir.1NG313600, Pavir.9NG194400, Pavir.2NG349700, Pavir.5NG633900, Pavir.3NG272500, Pavir.2NG413000, Pavir.5NG605800, Pavir.1KG091700, Pavir.1KG191400, Pavir.6KG160600, Pavir.2NG491600, Pavir.5NG421000, Pavir.6KG193800, Pavir.9KG011400, Pavir.9KG552800, Pavir.3KG488000, Pavir.6NG150100, Pavir.J716700,
Pavir.2NG568400, Pavir.J536500, Pavir.1NG552700, Pavir.5KG023900, Pavir.2KG275200, Pavir.7KG336100, Pavir.5KG731100, Pavir.6NG030700, Pavir.6NG026300, Pavir.4NG030600, Pavir.2KG108900, Pavir.9NG129000, Pavir.7KG163100, Pavir.2NG494600, Pavir.1KG481800, Pavir.4KG205700, Pavir.2NG255600, Pavir.6KG336400, Pavir.9NG733900, Pavir.2NG213500, Pavir.4KG150700, Pavir.9NG710100, Pavir.1NG083600, Pavir.3KG530100, Pavir.7KG188500,
Pavir.6KG080900, Pavir.8KG280100, Pavir.5KG371300, Pavir.4NG254700, Pavir.7NG356000, Pavir.5KG339400, Pavir.6KG275700, Pavir.5NG241600, Pavir.3NG200900, Pavir.8KG181000, Pavir.3KG100000, Pavir.2NG540200, Pavir.6NG306400, Pavir.1NG355200, Pavir.2KG174300, Pavir.1NG211500, Pavir.2NG544000, Pavir.9NG392200, Pavir.3KG208500, Pavir.5NG316500, Pavir.9KG104800, Pavir.9NG247400, Pavir.7NG233200, Pavir.4NG215400, Pavir.1KG324600,
Pavir.9NG051200, Pavir.9NG589300, Pavir.3KG542500, Pavir.2KG566000, Pavir.5KG418400, Pavir.8KG225800, Pavir.7NG033900, Pavir.7KG158200, Pavir.3KG336500, Pavir.J101900, Pavir.8KG052800, Pavir.2KG084200, Pavir.2NG188000, Pavir.1KG197600, Pavir.6NG069800, Pavir.7KG431800, Pavir.2NG575400, Pavir.9NG090700, Pavir.2NG084300, Pavir.J641800, Pavir.4KG397800, Pavir.4KG172400, Pavir.1NG382900, Pavir.2KG352200, Pavir.9NG189200,
Pavir.9NG670700, Pavir.J775300, Pavir.7KG273000, Pavir.5KG406700, Pavir.2KG354200, Pavir.3NG138900, Pavir.1KG008000, Pavir.2KG364500, Pavir.6NG207800, Pavir.J345500, Pavir.5KG086900, Pavir.J247500, Pavir.9KG640000, Pavir.3KG357400, Pavir.3NG112100, Pavir.6NG025300, Pavir.9NG586500, Pavir.6NG064400, Pavir.8NG315900, Pavir.2NG584800, Pavir.9KG038800, Pavir.4KG145600, Pavir.1KG419600, Pavir.6KG032800, Pavir.9KG576100,
Pavir.9NG323500, Pavir.1KG151500, Pavir.5NG135600, Pavir.3KG331100, Pavir.6NG149500, Pavir.4KG195600, Pavir.4KG335300, Pavir.4KG247900, Pavir.9KG056300, Pavir.9NG804600, Pavir.8NG237800, Pavir.2KG393900, Pavir.2NG452800, Pavir.8NG008700, Pavir.7NG217200, Pavir.9KG633600, Pavir.4NG271700, Pavir.4KG129400, Pavir.4NG007300, Pavir.9NG798800, Pavir.2KG244000, Pavir.9NG696000, Pavir.3KG559100, Pavir.1KG028300, Pavir.2KG594300,
Pavir.7KG159400, Pavir.J164500, Pavir.J699700, Pavir.4NG204500, Pavir.3KG329700, Pavir.6KG123600, Pavir.2NG295400, Pavir.1KG557300, Pavir.9KG017600, Pavir.8KG169400, Pavir.5NG538700, Pavir.1NG435200, Pavir.6KG298000, Pavir.8KG122500, Pavir.J426800, Pavir.1KG162500, Pavir.3KG546600, Pavir.8NG341400, Pavir.6NG231200, Pavir.5NG543500, Pavir.9KG611300, Pavir.2KG519000, Pavir.9KG367800, Pavir.3NG198000, Pavir.7NG220400,
Pavir.2NG159200, Pavir.4KG395900, Pavir.2KG400400, Pavir.J379900, Pavir.2KG553400, Pavir.9KG248500, Pavir.2KG164400, Pavir.5NG239400, Pavir.5KG393800, Pavir.2NG598100, Pavir.6KG085000, Pavir.1NG027000, Pavir.4KG352200, Pavir.5KG568100, Pavir.3NG081100, Pavir.5KG394500, Pavir.3KG367900, Pavir.1NG461000, Pavir.2NG632200, Pavir.J378000, Pavir.9NG801300, Pavir.J112100, Pavir.6KG338000, Pavir.5NG288400, Pavir.9NG060000,
Pavir.4NG057000, Pavir.9NG468200, Pavir.J364300, Pavir.6KG279200, Pavir.J326700, Pavir.2KG055700, Pavir.5NG519000, Pavir.J322800, Pavir.1KG102300, Pavir.5NG316000, Pavir.J565600, Pavir.4KG050400, Pavir.J402200, Pavir.9KG219200, Pavir.7NG337900, Pavir.7NG041400, Pavir.9NG629800, Pavir.J304300, Pavir.8NG204000, Pavir.9NG168900, Pavir.1NG021800, Pavir.1NG518700, Pavir.5NG557700, Pavir.5KG524900, Pavir.2NG525900,
Pavir.7KG045300, Pavir.1NG190900, Pavir.3KG367800, Pavir.7KG362900, Pavir.6KG222000, Pavir.J555600, Pavir.4NG132500, Pavir.5KG517700, Pavir.J332800, Pavir.9KG020000, Pavir.8KG358400, Pavir.4KG299500, Pavir.6KG266100, Pavir.1NG306100, Pavir.5KG749600, Pavir.9NG776400, Pavir.9KG358900, Pavir.3NG084600, Pavir.9KG277300, Pavir.2NG434600, Pavir.5NG540900, Pavir.9NG095500, Pavir.5NG344300, Pavir.5KG113300, Pavir.J732600,
Pavir.9KG031300, Pavir.4KG222200, Pavir.J320000, Pavir.6NG356200, Pavir.9KG473300, Pavir.5KG573700, Pavir.5KG089200, Pavir.1KG333700, Pavir.J470500, Pavir.1NG077600, Pavir.1KG270600, Pavir.8KG061500, Pavir.8KG390200, Pavir.6KG254200, Pavir.2NG061400, Pavir.7NG145100, Pavir.9NG775200, Pavir.6KG107300, Pavir.3KG067500, Pavir.9NG672200, Pavir.5KG328500, Pavir.9NG782300, Pavir.2KG396100, Pavir.2NG128900, Pavir.4KG305400,
Pavir.5KG353200, Pavir.9NG148500, Pavir.6KG270900, Pavir.1KG533800, Pavir.4NG274600, Pavir.2NG039000, Pavir.8NG329400, Pavir.5KG438400, Pavir.J676200, Pavir.J458900, Pavir.6KG027500, Pavir.7NG215100, Pavir.7KG192200, Pavir.J485200, Pavir.3NG008600, Pavir.9NG657300, Pavir.J097300, Pavir.2NG045700, Pavir.9KG192000, Pavir.1NG383200, Pavir.7KG271500, Pavir.6KG287400, Pavir.2KG347200, Pavir.7KG003100, Pavir.8KG280700,
Pavir.9KG089400, Pavir.1KG378500, Pavir.4KG075000, Pavir.1KG035200, Pavir.7KG224800, Pavir.J625700, Pavir.3NG213700, Pavir.3NG027400, Pavir.9NG713600, Pavir.8NG283900, Pavir.4KG109800, Pavir.5KG152500, Pavir.J456200, Pavir.1KG349600, Pavir.8NG192800, Pavir.J220100, Pavir.6KG290700, Pavir.6KG396400, Pavir.5NG242200, Pavir.1KG108400, Pavir.8KG369000, Pavir.9NG491400, Pavir.8KG326100, Pavir.6KG251000, Pavir.3KG478100,
Pavir.3KG114300, Pavir.2NG244900, Pavir.2NG533500, Pavir.6KG020400, Pavir.7KG074200, Pavir.4KG254700, Pavir.7NG107500, Pavir.8KG325700, Pavir.5NG431900, Pavir.5KG710400, Pavir.5KG532300, Pavir.J654400, Pavir.6KG047400, Pavir.1KG170400, Pavir.9KG524800, Pavir.8KG184800, Pavir.J404200, Pavir.2NG372700, Pavir.2KG252300, Pavir.1KG514400, Pavir.5NG186300, Pavir.3KG066400, Pavir.J466100, Pavir.9NG694000, Pavir.1KG095500,
Pavir.7KG257700, Pavir.6KG307100, Pavir.4NG134900, Pavir.5NG606900, Pavir.1NG544700, Pavir.5KG500800, Pavir.8NG093000, Pavir.2NG125800, Pavir.2KG385100, Pavir.8KG381100, Pavir.J756900, Pavir.1NG114400, Pavir.3NG102900, Pavir.9KG229300, Pavir.3NG297200, Pavir.2NG002300, Pavir.3KG253800, Pavir.4KG208300, Pavir.8KG091700, Pavir.9NG656300, Pavir.4KG311500, Pavir.J149200, Pavir.3NG116900, Pavir.1NG151800, Pavir.6NG125000,
Pavir.9NG064400, Pavir.9KG014600, Pavir.5KG051900, Pavir.9NG254700, Pavir.4KG083800, Pavir.2KG277100, Pavir.5KG181400, Pavir.5KG184000, Pavir.9KG020500, Pavir.J406100, Pavir.3NG283400, Pavir.2NG523900, Pavir.1KG192500, Pavir.3NG211500, Pavir.6KG010300, Pavir.J532000, Pavir.1KG073000, Pavir.3NG285600, Pavir.1KG439800, Pavir.7NG073100, Pavir.1NG013300, Pavir.9KG210300, Pavir.9NG186000, Pavir.J649000, Pavir.4KG355500,
Pavir.5KG682300, Pavir.5KG666200, Pavir.6NG039800, Pavir.6KG187000, Pavir.9NG067700, Pavir.3KG447600, Pavir.2NG217700, Pavir.5KG425200, Pavir.9KG317300, Pavir.1NG480600, Pavir.5NG101400, Pavir.3KG151100, Pavir.9KG316600, Pavir.5NG395900, Pavir.2NG114700, Pavir.5KG085400, Pavir.5NG312800, Pavir.6KG160900, Pavir.6KG343300, Pavir.J456800, Pavir.5KG422600, Pavir.2KG443000, Pavir.6KG146400, Pavir.4NG207200, Pavir.3KG458800,
Pavir.9KG014700, Pavir.J440700, Pavir.3NG276400, Pavir.5NG424000, Pavir.8NG153200, Pavir.9NG794700, Pavir.6KG191800, Pavir.6KG415800, Pavir.9KG061100, Pavir.1NG117000, Pavir.8KG376900, Pavir.5KG298500, Pavir.3KG290800, Pavir.J707300, Pavir.9NG542500, Pavir.5KG192500, Pavir.1NG109800, Pavir.7NG201800, Pavir.5KG008600, Pavir.8KG364300, Pavir.1KG389500, Pavir.7NG393300, Pavir.5NG575400, Pavir.J287300, Pavir.5KG699300,
Pavir.5KG673400, Pavir.9KG273900, Pavir.2NG588800, Pavir.J699200, Pavir.6KG250500, Pavir.9NG323900, Pavir.7KG145200, Pavir.3KG278000, Pavir.4KG226300, Pavir.6KG384100, Pavir.1NG028300, Pavir.2KG051100, Pavir.9KG456500, Pavir.2NG512200, Pavir.8KG067000, Pavir.9NG074000, Pavir.4KG248100, Pavir.3NG242300, Pavir.5NG142100, Pavir.3KG078500, Pavir.2NG309500, Pavir.J204200, Pavir.2NG205700, Pavir.9KG551300, Pavir.1KG294300,
Pavir.6KG368600, Pavir.J091300, Pavir.4NG079900, Pavir.5KG459600, Pavir.3KG093100, Pavir.4KG205900, Pavir.6KG096300, Pavir.7KG140500, Pavir.9NG437700, Pavir.2KG005100, Pavir.7NG251900, Pavir.6KG147500, Pavir.7KG098300, Pavir.9NG200200, Pavir.1NG033900, Pavir.2NG501800, Pavir.3KG077500, Pavir.5KG156000, Pavir.7KG016200, Pavir.1KG157700, Pavir.4NG137200, Pavir.2KG549200, Pavir.5NG069000, Pavir.5NG192900, Pavir.J144400,
Pavir.9NG289800, Pavir.J672700, Pavir.6KG040200, Pavir.6KG372600, Pavir.5NG323100, Pavir.3KG153800, Pavir.5NG355900, Pavir.5KG666600, Pavir.7NG038000, Pavir.8KG025800, Pavir.5KG179800, Pavir.9NG793300, Pavir.1KG358000, Pavir.2NG314900, Pavir.4KG327300, Pavir.J444700, Pavir.J060700, Pavir.7NG064100, Pavir.8NG192100, Pavir.6NG300800, Pavir.2KG193400, Pavir.5KG659600, Pavir.2NG589600, Pavir.6KG413000, Pavir.6KG168400,
Pavir.5KG013400, Pavir.1NG339800, Pavir.1KG050000, Pavir.4KG112400, Pavir.5KG309000, Pavir.5KG326000, Pavir.4KG144900, Pavir.5NG116200, Pavir.9NG621500, Pavir.2NG026400, Pavir.5NG454400, Pavir.2NG576000, Pavir.7NG361300, Pavir.5NG390600, Pavir.4KG140000, Pavir.7NG163700, Pavir.4NG132100, Pavir.9KG155100, Pavir.8KG009700, Pavir.2NG579600, Pavir.2NG133700, Pavir.2KG464600, Pavir.5KG705100, Pavir.5KG190000, Pavir.6KG052100,
Pavir.9NG743700, Pavir.7KG206800, Pavir.9NG608100, Pavir.5NG497300, Pavir.2KG100100, Pavir.1KG310300, Pavir.5NG108100, Pavir.5NG115300, Pavir.6NG332200, Pavir.3NG208900, Pavir.3NG224600, Pavir.8KG253800, Pavir.8NG004200, Pavir.8NG021900, Pavir.2KG298200, Pavir.8NG132100, Pavir.5KG526800, Pavir.3KG163100, Pavir.4NG232700, Pavir.3KG426600, Pavir.6KG148900, Pavir.3KG116600, Pavir.1KG032000, Pavir.2KG588400, Pavir.J424400
